DTDP-L-rhamnose biosynthesis in Acetobacter pasteurianus NBRC 3278

Class: Carbohydrate biosynthesis. Proteins placed by automatic annotation (unreviewed entries).

Member: dTDP-4-dehydrorhamnose 3,5-epimerase (EC 5.1.3.13). Genes: polC (NBRC3278_2418, A0A401X5W0)
  dTDP-4-dehydro-6-deoxy-alpha-D-glucose = dTDP-4-dehydro-beta-L-rhamnose [RHEA:16969]
Member: dTDP-4-dehydrorhamnose reductase (EC 1.1.1.133). Genes: polD (NBRC3278_2419, A0A401X6F1)
  dTDP-beta-L-rhamnose + NADP(+) = dTDP-4-dehydro-beta-L-rhamnose + NADPH + H(+) [RHEA:21796]
